L-tryptophan degradation via kynurenine pathway in Pseudomyxococcus hansupus

Class: Amino-acid degradation. Proteins placed by automatic annotation (unreviewed entries).

Sub-pathway: L-kynurenine from L-tryptophan
Step 1 of 2: tryptophan 2,3-dioxygenase (EC 1.13.11.11). Genes: kynA (A176_007124, A0A0H4XPB5)
  L-tryptophan + O2 = N-formyl-L-kynurenine [RHEA:24536]
